One subsystem of EMBL GEMs Acidovorax avenae subsp avenae ATCC 19860, a genome-scale metabolic model of Acidovorax avenae subsp avenae ATCC 19860: 3 reactions and 5 genes.
The model file names no subsystems; reactions are grouped by the subsystem or pathway that their identifiers have in BiGG, VMH, KEGG or MetaCyc, so a group may be only a fragment of its pathway.

reaction | equation | compartment | EC | gene rule | PMID
Acyl-CoA dehydrogenase (butanoyl-CoA) | Crotonoyl-CoA + H+ + NADH -> Butanoyl-CoA + NAD+ | cytosol | 1.3.99.2 | WP_013593301.1 or WP_013595013.1 or WP_041828906.1 | -
Acyl-CoA dehydrogenase (hexanoyl-CoA) | H+ + Trans-Hex-2-enoyl-CoA + NADH -> Hexanoyl-CoA (n-C6:0CoA) + NAD+ | cytosol | 1.3.1.44 | WP_013595013.1 | -
Fatty acid  CoA ligase  tetradecanoate | ATP + CoA + Tetradecanoate (n-C14:0) -> AMP + Diphosphate + Tetradecanoyl-CoA (n-C14:0CoA) | cytosol | - | WP_013594526.1 or WP_013596611.1 | -

Genes: WP_013593301.1, WP_013595013.1, WP_041828906.1, WP_013594526.1, WP_013596611.1

Subsystem: Fatty Acid Degradation